MapMan bin: Secondary metabolism > betaines
Species: Capsicum annuum
Database: MapMan bin assignment (PLAZA 5.0)
Identifier: 9.3
Parent bin: Secondary metabolism
Child terms with annotated genes: Secondary metabolism > betaines > glycinebetaine biosynthesis (3)

Secondary metabolism > betaines > glycinebetaine biosynthesis (3):
CAN.G628.66, CAN.G403.4, CAN.G853.16
